A KEGG organism pathway
Organism: Rhinolophus hipposideros (lesser horseshoe bat) (Eukaryotes > Animals > Mammals > Chiroptera)
Derived from the reference map by orthology, which does not show that the pathway is active here.
Only part of this genome's gene assignments is listed here.

## Genes
* NMD3 (308487074): 60S ribosomal export protein NMD3 [K07562]
* UBE2I (308493450): ubiquitin-conjugating enzyme E2 I [K10577]
* DDX39B (308495531): ATP-dependent RNA helicase UAP56/SUB2 [K12812; EC 5.6.2.7]
* ACIN1 (308497299): apoptotic chromatin condensation inducer in the nucleus [K12875]
* RBM8A (308487053): RNA-binding protein 8A [K12876]
* MAGOH (308501094): protein mago nashi [K12877]
* THOC1 (308509682): THO complex subunit 1 [K12878]
* THOC2 (308494806): THO complex subunit 2 [K12879]
* THOC3 (308491361): THO complex subunit 3 [K12880]
* ALYREF (308489224): THO complex subunit 4 [K12881]
* NCBP1 (308504945): nuclear cap-binding protein subunit 1 [K12882]
* EIF4A3 (308488224): ATP-dependent RNA helicase [K13025; EC 5.6.2.7]
* SRRM1 (308501282): serine/arginine repetitive matrix protein 1 [K13171]
* THOC5 (308492709): THO complex subunit 5 [K13174]
* THOC6 (308493798): THO complex subunit 6 [K13175]
* THOC7 (308507668): THO complex subunit 7 [K13176]
* SEC13 (308507441): protein transport protein SEC13 [K14004]
* NXT1 (308491010): NTF2-related export protein 1/2 [K14285]
* NXT2 (308494711): NTF2-related export protein 1/2 [K14285]
* XPO5 (308496281): exportin-5 [K14289]
* XPO1 (308506146): exportin-1 [K14290]
* NUP50 (308501592): nuclear pore complex protein Nup50 [K14295]
* NUP153 (308501289): nuclear pore complex protein Nup153 [K14296]
* SEH1L (308509913): nucleoporin SEH1 [K14299]
* NUP133 (308493275): nuclear pore complex protein Nup133 [K14300]
* NUP107 (308502768): nuclear pore complex protein Nup107 [K14301]
* NUP160 (308503696): nuclear pore complex protein Nup160 [K14303]
* NUP62 (308490624): nuclear pore complex protein Nup62 [K14306]
* NUP58 (308496949): nucleoporin p58/p45 [K14307]
* NUP93 (308489422): nuclear pore complex protein Nup93 [K14309]
* NUP188 (308504509): nuclear pore complex protein Nup188 [K14311]
* NUP155 (308500239): nuclear pore complex protein Nup155 [K14312]
* NUP210L (308487085): nuclear pore complex protein Nup210 [K14314]
* NUP210 (308488151): nuclear pore complex protein Nup210 [K14314]
* NDC1 (308500564): nucleoporin NDC1 [K14315]
* POM121 (308499603): nuclear pore complex protein Nup121 [K14316]
* RANGAP1 (308502832): Ran GTPase-activating protein 1 [K14319]
* RNPS1 (308493683): RNA-binding protein with serine-rich domain 1 [K14325]
* UPF1 (308508716): regulator of nonsense transcripts 1 [K14326; EC 5.6.2.5, 5.6.2.3]
* UPF2 (308498502): regulator of nonsense transcripts 2 [K14327]
* KPNA5 (308495842): importin subunit alpha-6/7 [K15042]
* LOC308496742 (308496742): importin subunit alpha-6/7 [K15042]
* KPNA6 (308500585): importin subunit alpha-6/7 [K15042]
* KPNA2 (308488570): importin subunit alpha-1/8 [K15043]
* LOC308489267 (308489267): importin subunit alpha-1/8 [K15043]
* KPNA7 (308491661): importin subunit alpha-1/8 [K15043]
* LOC308497316 (308497316): importin subunit alpha-1/8 [K15043]
* LOC308509958 (308509958): importin subunit alpha-1/8 [K15043]
* TNPO3 (308492995): transportin-3 [K15436]
* CSE1L (308490800): exportin-2 (importin alpha re-exporter) [K18423]
* GLE1 (308504757): nucleoporin GLE1 [K18723]
* IPO7 (308504356): importin-7 [K20223]
* TMEM33 (308496483): transmembrane protein 33 [K20724]
* KPNA4 (308488633): importin subunit alpha-4/3 [K23583]
* LOC308494401 (308494401): importin subunit alpha-4/3 [K23583]
* KPNA3 (308496487): importin subunit alpha-4/3 [K23583]
* AHCTF1 (308493168): protein ELYS [K25129]
* XPO6 (308493846): exportin-6 [K25204]

The pathway described above: Nucleocytoplasmic transport - Rhinolophus hipposideros (lesser horseshoe bat)
KEGG pathway rhii03013
Class: Genetic Information Processing > Translation

The exchange of molecules between the nucleus and cytoplasm is mediated through nuclear pore complexes (NPCs) embedded in the nuclear envelope. The NPC is composed of highly conserved, distinct structural modules: the inner pore ring, the cytoplasmic and nuclear rings as well as the cytoplasmic filaments and the nuclear basket. Nuclear transport receptors (e.g. importins and exportins) mediate translocation of cargos through the NPC. Cargo proteins harbouring a nuclear export signal (NES) bind to exportins and Ran-GTP to form an export complex in the nucleoplasm. Nuclear export of bulk mRNA is provided by the non-karyopherin transport proteins TAP-p15 in a Ran-GTP-independent manner. Several EJC factors are known to function in mRNA export.
